Coenzyme A biosynthesis in Lysinibacillus halotolerans

Class: Cofactor biosynthesis. Proteins placed by automatic annotation (unreviewed entries).

Sub-pathway: CoA from (R)-pantothenate
Step 1 of 5: pantothenate kinase (EC 2.7.1.33). Genes: coaX (EC501_10570, A0A3M8H7Z3)
  (R)-pantothenate + ATP = (R)-4'-phosphopantothenate + ADP + H(+) [RHEA:16373]
Step 4 of 5: pantetheine-phosphate adenylyltransferase (EC 2.7.7.3). Genes: coaD (EC501_00095, A0A3M8HHS1)
  (R)-4'-phosphopantetheine + ATP + H(+) = 3'-dephospho-CoA + diphosphate [RHEA:19801]
Step 5 of 5: dephospho-CoA kinase (EC 2.7.1.24). Genes: coaE (EC501_04615, A0A3M8HE16)
  3'-dephospho-CoA + ATP = ADP + CoA + H(+) [RHEA:18245]
